Limosilactobacillus reuteri LU150
=================================

Carbohydrate-active enzymes of this genome, by CAZy family (locus or protein name [GenBank protein]).
Taxonomy ID: 1598
Lineage: cellular organisms; Bacteria; Bacillati; Bacillota; Bacilli; Lactobacillales; Lactobacillaceae; Limosilactobacillus
Glycoside Hydrolases (GH) in 21 proteins; GlycosylTransferases (GT) in 20 proteins; Carbohydrate-Binding Modules (CBM) in 9 proteins

GH2
  WE224_01535 [XBR39759.1]
GH8
  WE224_08535 [XBR39123.1]
GH13
  WE224_00435 [XBR39564.1]
  WE224_08445 (GtfA) [XBR39106.1]
GH31
  WE224_05055 [XBR40388.1]
GH36
  WE224_05770 [XBR38621.1]
GH42
  WE224_04710 [XBR40329.1]
GH53
  WE224_07350 (fragment) [XBR38909.1]
  WE224_07355 [XBR38910.1]
GH65
  WE224_00290 [XBR39537.1]
GH70
  WE224_07415 [XBR38918.1]
GH73
  WE224_07520 [XBR38936.1]
  WE224_07935 [XBR39012.1]
  WE224_07060 [XBR38867.1]
  WE224_07505 [XBR38933.1]
  WE224_09770 [XBR39356.1]
GH73+CBM50+CBM50+CBM50+CBM50
  WE224_09985 [XBR39395.1]
GHnc
  WE224_06100 [XBR38682.1]
  WE224_04595 [XBR40307.1]
  WE224_04605 [XBR40309.1]
GT2
  WE224_07565 [XBR38945.1]
  WE224_07495 [XBR38931.1]
  WE224_10175 [XBR39430.1]
  WE224_01660 [XBR39784.1]
  WE224_08540 [XBR39124.1]
GT4
  WE224_00420 (Asp1) [XBR39561.1]
  WE224_06885 [XBR38835.1]
  WE224_00425 [XBR39562.1]
  WE224_07295 [XBR40428.1]
  WE224_07535 (WaaB) [XBR38939.1]
  WE224_07300 [XBR38899.1]
GT8
  WE224_05635 [XBR38596.1]
GT28
  WE224_03300 (MurG) [XBR40062.1]
GT51
  WE224_06950 [XBR38848.1]
  WE224_05720 [XBR38611.1]
GT111
  WE224_07570 [XBR38946.1]
GT113
  WE224_07530 [XBR38938.1]
GT119
  WE224_03540 [XBR40108.1]
  WE224_02570 [XBR39952.1]
GT125
  WE224_07550 [XBR38942.1]
CBM34+GH13
  WE224_08780 [XBR39167.1]
CBM50
  WE224_06685 [XBR38796.1]
  WE224_08725 [XBR39157.1]
  WE224_02230 [XBR39890.1]
  WE224_07175 [XBR38889.1]
  WE224_09805 [XBR39362.1]
  WE224_07185 [XBR38891.1]
CBM50+CBM50
  WE224_03475 [XBR40095.1]